L-cysteine biosynthesis in Brevundimonas abyssalis TAR-001

Class: Amino-acid biosynthesis. Proteins placed by automatic annotation (unreviewed entries).

Sub-pathway: L-cysteine from L-serine
Step 1 of 2: serine O-acetyltransferase (EC 2.3.1.30). Genes: MBEBAB_1278 (A0A8E0KJ63)
  L-serine + acetyl-CoA = O-acetyl-L-serine + CoA [RHEA:24560]
